Organism: Glycomyces buryatensis. Proteins placed by automatic annotation (unreviewed entries).

Sub-pathway: N(2)-acetyl-L-ornithine from L-glutamate
Step 1 of 4: amino-acid N-acetyltransferase (EC 2.3.1.1); glutamate N-acetyltransferase (EC 2.3.1.35). Genes: argJ (FAB82_10185, A0A4S8QBL1)
  L-glutamate + acetyl-CoA = N-acetyl-L-glutamate + CoA + H(+) [RHEA:24292]
  N(2)-acetyl-L-ornithine + L-glutamate = N-acetyl-L-glutamate + L-ornithine [RHEA:15349]
Step 2 of 4: acetylglutamate kinase (EC 2.7.2.8). Genes: argB (FAB82_10180, A0A4S8QB87)
  N-acetyl-L-glutamate + ATP = N-acetyl-L-glutamyl 5-phosphate + ADP [RHEA:14629]
Step 3 of 4: N-acetyl-gamma-glutamyl-phosphate reductase (EC 1.2.1.38). Genes: argC (FAB82_10190, A0A4S8QK07)
  N-acetyl-L-glutamate 5-semialdehyde + phosphate + NADP(+) = N-acetyl-L-glutamyl 5-phosphate + NADPH + H(+) [RHEA:21588]
Step 4 of 4: acetylornithine transaminase (EC 2.6.1.11). Genes: argD (FAB82_10175, A0A4V4HSH4)
  N(2)-acetyl-L-ornithine + 2-oxoglutarate = N-acetyl-L-glutamate 5-semialdehyde + L-glutamate [RHEA:18049]

Sub-pathway: carbamoyl phosphate from bicarbonate
Step 1 of 1: carbamoyl-phosphate synthase (glutamine-hydrolyzing) (EC 6.3.5.5). Genes: carA (FAB82_18605, A0A4S8Q5F1)
  hydrogencarbonate + L-glutamine + 2 ATP + H2O = carbamoyl phosphate + L-glutamate + 2 ADP + phosphate + 2 H(+) [RHEA:18633]
  L-glutamine + H2O = L-glutamate + NH4(+) [RHEA:15889]
Step 1 of 1: carbamoyl-phosphate synthase (glutamine-hydrolyzing) (EC 6.3.5.5); carbamoyl-phosphate synthase (ammonia) (EC 6.3.4.16). Genes: carB (FAB82_18600, A0A4S8Q376)
  hydrogencarbonate + L-glutamine + 2 ATP + H2O = carbamoyl phosphate + L-glutamate + 2 ADP + phosphate + 2 H(+) [RHEA:18633]
  hydrogencarbonate + NH4(+) + 2 ATP = carbamoyl phosphate + 2 ADP + phosphate + 2 H(+) [RHEA:18029]

Sub-pathway: L-arginine from L-ornithine and carbamoyl phosphate
Step 2 of 3: argininosuccinate synthase (EC 6.3.4.5). Genes: argG (FAB82_16690, A0A4S8Q615), argG (FAB82_10160, A0A4S8QB48)
  L-citrulline + L-aspartate + ATP = 2-(N(omega)-L-arginino)succinate + AMP + diphosphate + H(+) [RHEA:10932]
Step 3 of 3: argininosuccinate lyase (EC 4.3.2.1). Genes: argH (FAB82_10155, A0A4S8QF43)
  2-(N(omega)-L-arginino)succinate = fumarate + L-arginine [RHEA:24020]

Not placed at a step:
Other members. Genes: argR (FAB82_10165, A0A4S8QLY0)

Pathway: L-arginine biosynthesis (amino-acid biosynthesis) in Glycomyces buryatensis.
